evm.TU.supercontig_42.145 targets
Carica papaya, PlantRegMap

Method: promoter motif matches that lie in conserved elements or pass the FunTFBS conservation filter

Targets with a functional binding site (FunTFBS) (7):
evm.TU.supercontig_154.4, evm.TU.supercontig_18.7, evm.TU.supercontig_194.13, evm.TU.supercontig_39.81, evm.TU.supercontig_594.1, evm.TU.supercontig_7.36, evm.TU.supercontig_736.3

Targets with a motif in a conserved element (79):
evm.TU.supercontig_101.28, evm.TU.supercontig_80.82, evm.TU.supercontig_284.4, evm.TU.supercontig_23.115, evm.TU.supercontig_25.196, evm.TU.supercontig_37.56, evm.TU.supercontig_53.164, evm.TU.supercontig_15.21, evm.TU.supercontig_64.158, evm.TU.supercontig_77.44, evm.TU.supercontig_82.8, evm.TU.supercontig_5.349, evm.TU.supercontig_37.150, evm.TU.supercontig_3.119, evm.TU.supercontig_28.25, evm.TU.supercontig_55.188, evm.TU.supercontig_92.73, evm.TU.supercontig_64.119, evm.TU.supercontig_58.116, evm.TU.supercontig_100.28, evm.TU.supercontig_26.78, evm.TU.supercontig_9.321, evm.TU.contig_30383, evm.TU.supercontig_171.12, evm.TU.supercontig_57.73,
evm.TU.supercontig_98.57, evm.TU.supercontig_119.14, evm.TU.supercontig_31.101, evm.TU.supercontig_101.27, evm.TU.supercontig_36.164, evm.TU.supercontig_46.13, evm.TU.supercontig_111.22, evm.TU.supercontig_92.82, evm.TU.supercontig_7.94, evm.TU.supercontig_37.122, evm.TU.supercontig_62.166, evm.TU.supercontig_205.7, evm.TU.supercontig_173.27, evm.TU.supercontig_1773.1, evm.TU.supercontig_152.17, evm.TU.supercontig_9.234, evm.TU.supercontig_97.81, evm.TU.supercontig_59.130, evm.TU.supercontig_65.128, evm.TU.supercontig_7.47, evm.TU.supercontig_23.114, evm.TU.supercontig_26.301, evm.TU.supercontig_138.2, evm.TU.supercontig_16.93, evm.TU.supercontig_227.2,
evm.TU.supercontig_223.12, evm.TU.supercontig_1097.3, evm.TU.supercontig_29.123, evm.TU.supercontig_173.37, gevm.TU.contig_26337.4, evm.TU.supercontig_27.100, evm.TU.supercontig_97.82, evm.TU.supercontig_119.69, evm.TU.supercontig_434.2, evm.TU.supercontig_16.182, evm.TU.supercontig_26.279, evm.TU.supercontig_755.2, evm.TU.supercontig_14.84, evm.TU.supercontig_97.34, evm.TU.supercontig_132.76, evm.TU.supercontig_188.12, evm.TU.supercontig_83.23, evm.TU.supercontig_62.94, evm.TU.supercontig_42.40, evm.TU.supercontig_386.1, evm.TU.supercontig_97.102, evm.TU.supercontig_52.122, evm.TU.supercontig_44.123, evm.TU.supercontig_89.37, evm.TU.supercontig_683.2,
evm.TU.supercontig_19.196, evm.TU.supercontig_1620.1, evm.TU.supercontig_45.54, evm.TU.supercontig_36.127
